Triacylglycerol biosynthesis in Volvox reticuliferus

Class: Glycerolipid metabolism. Proteins placed by automatic annotation (unreviewed entries).

Other members. Genes: Vretifemale_13874 (A0A8J4FQX7)
